Pyrimidine salvage in Anthocerotibacter panamensis C109

Genome GCF_018389385.1 (Cyanobacteriota); 5 of 11 orthologous groups present.

- SsnA, Cytosine deaminase (COG0402; EC 3.5.4.1): IL331_RS04000 (WP_218081842.1, 365 aa)
- Upp, Uracil phosphoribosyltransferase (COG0035; EC 2.4.2.9): IL331_RS14455 (WP_218080086.1, 216 aa)
- PyrR, Uracil phosphoribosyltransferase (COG2065; EC 2.4.2.9): IL331_RS16995 (WP_218083102.1, 178 aa)
- Udk, Uridine kinase (COG0572; EC 2.7.1.48): IL331_RS08950 (WP_218082761.1, 313 aa), IL331_RS09790 (WP_218082923.1, 329 aa)
- URH1, Pyrimidine-specific ribonucleoside hydrolase (COG1957; EC 3.2.2.8): IL331_RS01050 (WP_218081303.1, 308 aa)
Not found in this genome: Cdd (COG0295), DeoA (COG0213), NrdB (COG0208), NrdA (COG0209), Tdk (COG1435), Udp (COG2820)
